One subsystem of AGORA2 Bacteroides xylanisolvens ERR2230097, a genome-scale metabolic model of Bacteroides xylanisolvens ERR2230097, version 2.01: 30 reactions and 13 genes.

1. 3-deoxy-D-manno-octulosonic-acid 8-phosphate synthease, reversible, EC 2.5.1.55
   D-Arabinose 5-phosphate + H2O + Phosphoenolpyruvate <=> 3-Deoxy-D-manno-octulosonate 8-phosphate + phosphate  (cytosol)
   Genes: ERR2230097.contigs.RAST.CDS.1038

2. 3-deoxy-manno-octulosonate-8-phosphatase, EC 3.1.3.45
   H2O + 3-Deoxy-D-manno-octulosonate 8-phosphate => 3-Deoxy-D-manno-2-octulosonate + phosphate  (cytosol)
   Genes: ERR2230097.contigs.RAST.CDS.2411

3. 3-deoxy-manno-octulosonate cytidylyltransferase, EC 2.7.7.38
   CTP + 3-Deoxy-D-manno-2-octulosonate => CMP-3-deoxy-D-manno-octulosonate + Diphosphate  (cytosol)
   Genes: ERR2230097.contigs.RAST.CDS.5152

4. 3-deoxy-D-manno-octulosonic acid transferase, EC 2.4.99.13
   CMP-3-deoxy-D-manno-octulosonate + KDO-lipid IV(A) <=> CMP + H+ + KDO(2)-lipid IV(A)  (cytosol)
   Genes: ERR2230097.contigs.RAST.CDS.3512

5. Endotoxin Synthesis (lauroyl transferase), EC 2.3.1.-
   Dodecanoyl-ACP (n-C12:0ACP) + KDO(2)-lipid IV(A) => acyl carrier protein + KDO(2)-lipid IV(A) with laurate  (cytosol)
   Genes: ERR2230097.contigs.RAST.CDS.3878

6. Endotoxin Synthesis (myristoyl transferase), EC 2.3.1.-
   KDO(2)-lipid IV(A) with laurate + Myristoyl-ACP (n-C14:0ACP) => acyl carrier protein + KDO(2)-lipid (A)  (cytosol)

7. heptosyltransferase I (LPS core synthesis), EC 2.4.1.-
   ADP-L-glycero-D-manno-heptose + KDO(2)-lipid (A) => ADP + H+ + heptosyl-kdo2-lipidA  (cytosol)

8. heptosyltransferase II (LPS core synthesis), EC 2.4.1.-
   ADP-L-glycero-D-manno-heptose + heptosyl-kdo2-lipidA => ADP + H+ + heptosyl-heptosyl-kdo2-lipidA  (cytosol)

9. LPS heptose kinase I (LPS core synthesis), EC 2.7.1.166
   ATP + heptosyl-heptosyl-kdo2-lipidA => ADP + H+ + phospho-heptosyl-heptosyl-kdo2-lipidA  (cytosol)

10. heptosyltransferase III (LPS core synthesis), EC 2.4.1.-
   ADP-L-glycero-D-manno-heptose + phospho-heptosyl-heptosyl-kdo2-lipidA => ADP + H+ + heptosyl-phospho-heptosyl-heptosyl-kdo2-lipidA  (cytosol)

11. LPS heptose kinase II (LPS core synthesis), EC 2.7.1.167
   ATP + heptosyl-phospho-heptosyl-heptosyl-kdo2-lipidA => ADP + H+ + phospho-heptosyl-phospho-heptosyl-heptosyl-kdo2-lipidA  (cytosol)

12. 3-deoxy-D-manno-octulosonic acid transferase III (LPS core biosynthesis), EC 2.4.99.12
   CMP-3-deoxy-D-manno-octulosonate + phospho-heptosyl-phospho-heptosyl-heptosyl-kdo2-lipidA => CMP + H+ + kdo-phospho-heptosyl-phospho-heptosyl-heptosyl-kdo2-lipidA  (cytosol)

13. rhamnosyltransferase I (LPS core biosynthesis), EC 2.4.1.-
   dTDP-L-rhamnose + kdo-phospho-heptosyl-phospho-heptosyl-heptosyl-kdo2-lipidA => dTDP + H+ + inner core oligosaccharide lipid A (E coli)  (cytosol)

14. glucosyltransferase I (LPS core synthesis), EC 2.4.1.-
   inner core oligosaccharide lipid A (E coli) + UDPglucose => glucosyl-inner core oligosaccharide lipid A + H+ + UDP  (cytosol)

15. galactosyltransferase I (LPS core synthesis), EC 2.4.1.-
   glucosyl-inner core oligosaccharide lipid A + UDPglucose => galactosyl-glucosyl-inner core oligosaccharide lipid A + H+ + UDP  (cytosol)

16. glucosyltransferase II (LPS core synthesis), EC 2.4.1.-
   galactosyl-glucosyl-inner core oligosaccharide lipid A + UDPglucose => glucosyl-galactosyl-glucosyl-inner core oligosaccharide lipid A + H+ + UDP  (cytosol)

17. glucosyltransferase III (LPS core synthesis), EC 2.4.1.-
   glucosyl-galactosyl-glucosyl-inner core oligosaccharide lipid A + UDPglucose => glucosyl-glucosyl-galactosyl-glucosyl-inner core oligosaccharide lipid A + H+ + UDP  (cytosol)

18. heptosyltransferase IV (LPS core synthesis), EC 2.4.1.56
   ADP-L-glycero-D-manno-heptose + glucosyl-glucosyl-galactosyl-glucosyl-inner core oligosaccharide lipid A => ADP + core oligosaccharide lipid A + H+  (cytosol)

19. 3-deoxy-D-manno-octulosonic acid transferase, EC 2.4.99.12
   CMP-3-deoxy-D-manno-octulosonate + 2,3,23-Tetrakis(beta-hydroxymyristoyl)-D-glucosaminyl-1,6-beta-D-glucosamine 1,4-bisphosphate => CMP + H+ + KDO-lipid IV(A)  (cytosol)
   Genes: ERR2230097.contigs.RAST.CDS.3512

20. sedoheptulose 7-phosphate isomerase (reversible), EC 5.3.1.-
   Sedoheptulose 7-phosphate <=> D-Glycero-D-manno-heptose 7-phosphate  (cytosol)

21. D-glycero-D-manno-heptose 7-phosphate kinase, EC 2.7.1.167, 2.7.7.70
   ATP + D-Glycero-D-manno-heptose 7-phosphate => ADP + D-Glycero-D-manno-heptose 1,7-bisphosphate + H+  (cytosol)

22. D-glycero-D-manno-heptose 1,7-bisphosphate phosphatase, EC 3.1.3.82, 3.1.3.83
   D-Glycero-D-manno-heptose 1,7-bisphosphate + H2O => D-Glycero-D-manno-heptose 1-phosphate + phosphate  (cytosol)

23. D-glycero-D-manno-hepose 1-phosphate adenyltransferase, EC 2.7.1.167, 2.7.7.70
   ATP + D-Glycero-D-manno-heptose 1-phosphate + H+ => ADP-D-glycero-D-manno-heptose + Diphosphate  (cytosol)

24. ADP-D-glycero-D-manno-heptose epimerase, EC 5.1.3.20
   ADP-D-glycero-D-manno-heptose => ADP-L-glycero-D-manno-heptose  (cytosol)

25. dTDP-4-dehydrorhamnose reductase, reversible, EC 1.1.1.133
   dTDP-4-dehydro-6-deoxy-L-mannose(2-) + H+ + NADPH <=> dTDP-L-rhamnose + NADP+  (cytosol)
   Genes: ERR2230097.contigs.RAST.CDS.5201 or ERR2230097.contigs.RAST.CDS.2371 or ERR2230097.contigs.RAST.CDS.5202

26. UDP-3-O-acetylglucosamine deacetylase, EC 3.5.1.108
   H2O + UDP-3-O-(3-hydroxytetradecanoyl)-N-acetylglucosamine => Acetate + UDP-3-O-(3-hydroxytetradecanoyl)-D-glucosamine  (cytosol)

27. UDP-3-O-(3-hydroxymyristoyl)glucosamine acyltransferase, EC 2.3.1.191
   (R)-3-Hydroxytetradecanoyl-[acyl-carrier protein] + UDP-3-O-(3-hydroxytetradecanoyl)-D-glucosamine => acyl carrier protein + H+ + UDP-2,3-bis(3-hydroxytetradecanoyl)glucosamine  (cytosol)
   Genes: ERR2230097.contigs.RAST.CDS.1132 or ERR2230097.contigs.RAST.CDS.478

28. Lipid A disaccaride synthase, EC 2.4.1.182
   2,3-Bis(3-hydroxytetradecanoyl)-beta-D-glucosaminyl 1-phosphate + UDP-2,3-bis(3-hydroxytetradecanoyl)glucosamine => H+ + Lipid A Disaccharide + UDP  (cytosol)
   Genes: ERR2230097.contigs.RAST.CDS.3611

29. Tetraacyldisaccharide 4kinase, EC 2.7.1.130
   ATP + Lipid A Disaccharide => ADP + H+ + 2,3,23-Tetrakis(beta-hydroxymyristoyl)-D-glucosaminyl-1,6-beta-D-glucosamine 1,4-bisphosphate  (cytosol)
   Genes: ERR2230097.contigs.RAST.CDS.3405

30. UDP-sugar hydrolase, EC 3.6.1.45
   H2O + UDP-2,3-bis(3-hydroxytetradecanoyl)glucosamine => 2 H+ + 2,3-Bis(3-hydroxytetradecanoyl)-beta-D-glucosaminyl 1-phosphate + UMP  (cytosol)
   Genes: ERR2230097.contigs.RAST.CDS.2807

Subsystem: Lipopolysaccharide biosynthesis